# Lysosome - Streptomyces fodineus
KEGG pathway spun04142
Organism: Streptomyces fodineus (Prokaryotes > Bacteria > Actinomycetota > Streptomyces)
Projected from a reference pathway through KEGG orthologs, so not all of it need apply to this organism.
Class: Cellular Processes > Transport and catabolism

[Genes]
- BFF78_13420: glucosylceramidase [K01201; EC 3.2.1.45]
- BFF78_05030: alpha-L-fucosidase [K01206; EC 3.2.1.51]
- BFF78_16690: beta-N-acetylglucosaminidase [K12373; EC 3.2.1.52]
- BFF78_25745: beta-N-acetylhexosaminidase [K12373; EC 3.2.1.52]
- BFF78_26550: beta-N-acetylhexosaminidase [K12373; EC 3.2.1.52]
- BFF78_08635: laminin G [K01186; EC 3.2.1.18]
- BFF78_28390: alpha-sialidase [K01186; EC 3.2.1.18]
- BFF78_29875: alpha-sialidase [K01186; EC 3.2.1.18]
- BFF78_04275: sulfatase [K01137; EC 3.1.6.14]
